A KEGG organism pathway
Organism: Metabacillus dongyingensis (Prokaryotes > Bacteria > Bacilli > Metabacillus)
Projected from a reference pathway through KEGG orthologs, so not all of it need apply to this organism.

Reactions
- 5-Oxoproline => L-Glutamate. ATP + 5-Oxoproline + 2 H2O <=> ADP + Orthophosphate + L-Glutamate (R00251, EC 3.5.2.9). Catalysed by 5-oxoprolinase (ATP-hydrolysing) subunit A: K8L98_12980.
- Glutathione => Glutathione disulfide. Hydrogen peroxide + 2 Glutathione <=> Glutathione disulfide + 2 H2O (R00274, EC 1.11.1.9). Catalysed by glutathione peroxidase: K8L98_15925.
- Glutathione => Cys-Gly + L-Glutamate. Glutathione + H2O <=> Cys-Gly + L-Glutamate (R00494, EC 3.4.19.13). Catalysed by gamma-glutamyltranspeptidase / glutathione hydrolase: ggt (K8L98_08365), K8L98_24190.
- Cys-Gly => Glycine + L-Cysteine. Cys-Gly + H2O <=> L-Cysteine + Glycine (R00899, EC 3.4.11.1). Catalysed by leucyl aminopeptidase: K8L98_21385.
- Glutathione + L-Amino acid => (5-L-Glutamyl)-L-amino acid + Cys-Gly. Glutathione + L-Amino acid <=> Cys-Gly + (5-L-Glutamyl)-L-amino acid (R01262, EC 2.3.2.2). Catalysed by gamma-glutamyltranspeptidase / glutathione hydrolase: ggt, K8L98_24190.
- R-S-Glutathione => R-S-Cysteinylglycine + L-Glutamate. R-S-Glutathione + H2O <=> R-S-Cysteinylglycine + L-Glutamate (R03916, EC 2.3.2.2). Catalysed by gamma-glutamyltranspeptidase / glutathione hydrolase: ggt, K8L98_24190.
- R-S-Cysteinylglycine => S-Substituted L-cysteine + Glycine. R-S-Cysteinylglycine + H2O <=> S-Substituted L-cysteine + Glycine (R04951, EC 3.4.11.1). Catalysed by leucyl aminopeptidase: K8L98_21385.
- NADP+ => NADPH. Isocitrate + NADP+ <=> 2-Oxoglutarate + CO2 + NADPH + H+ (R00267, EC 1.1.1.42). Catalysed by isocitrate dehydrogenase: icd (K8L98_18985).
- NADP+ => NADPH. 6-Phospho-D-gluconate + NADP+ <=> D-Ribulose 5-phosphate + CO2 + NADPH + H+ (R01528, EC 1.1.1.44). Catalysed by 6-phosphogluconate dehydrogenase: gndA (K8L98_17120), gnd (K8L98_22255).
- NADP+ => NADPH. beta-D-Glucose 6-phosphate + NADP+ <=> D-Glucono-1,5-lactone 6-phosphate + NADPH + H+ (R02736, EC 1.1.1.363, 1.1.1.49). Catalysed by glucose-6-phosphate 1-dehydrogenase: zwf (K8L98_17105).
- Putrescine => Spermidine. S-Adenosylmethioninamine + Putrescine <=> 5'-Methylthioadenosine + Spermidine (R01920, EC 2.5.1.16). Catalysed by spermidine synthase: speE (K8L98_24005).
- Cadaverine => Aminopropylcadaverine. S-Adenosylmethioninamine + Cadaverine <=> 5'-Methylthioadenosine + Aminopropylcadaverine (R08359, EC 2.5.1.16). Catalysed by spermidine synthase: speE.

The pathway described above: Glutathione metabolism - Metabacillus dongyingensis
KEGG pathway mdg00480
Class: Metabolism > Metabolism of other amino acids
